# Protein homeostasis > ubiquitin-proteasome system > ubiquitin-fold protein conjugation > ubiquitin conjugation (ubiquitylation) > ubiquitin-ligase E3 activities > HECT-type E3 ligase activities > monomeric E3 ubiquitin ligase (HECT)

Organism: Eragrostis curvula
Source: MapMan bin assignment (PLAZA 5.0)

Genes assigned to this bin (11):
EJB05_01890, EJB05_05149, EJB05_33477, EJB05_34190, EJB05_34191, EJB05_35894, EJB05_40379, EJB05_43498, EJB05_43512, EJB05_44544, EJB05_48400

Identifier: 19.2.2.1.4.1.1
Parent bin: Protein homeostasis > ubiquitin-proteasome system > ubiquitin-fold protein conjugation > ubiquitin conjugation (ubiquitylation) > ubiquitin-ligase E3 activities > HECT-type E3 ligase activities
